One subsystem of Path2Models BMID000000140267, a genome-scale metabolic model of Korarchaeum cryptofilum (strain OPF8): 24 reactions and 40 genes.
The model assigns no subsystems; reactions are grouped by the KEGG pathway of their KEGG reaction, so a group may be only a fragment of its pathway. Arrows are two-way because the pipeline did not curate directions.

1. 2-Phospho-D-glycerate 2,3-phosphomutase, EC 5.4.2.1, 5.4.2.4
   3-phospho-D-glycerate <-> 2-phospho-D-glycerate  (intracellular)
   Genes: apgM or MetaCyc_GH12_1223_MONOMER
   KEGG R01518

2. ATP:(R)-glycerate 2-phosphotransferase, EC 2.7.1.165, 2.7.1.31
   H(+) + 2-phospho-D-glycerate + ADP <-> D-glycerate + ATP  (intracellular)
   Genes: KCR_RS06600
   KEGG R08572

3. D-Glycerate:NAD+ 2-oxidoreductase, EC 1.1.1.26, 1.1.1.29, 1.1.1.79, 1.1.1.81
   H(+) + NADH(2-) + 3-hydroxypyruvate <-> D-glycerate + NAD(+)  (intracellular)
   Genes: gyaR
   KEGG R01388

4. D-Glycerate:NADP+ 2-oxidoreductase, EC 1.1.1.79, 1.1.1.81, 1.1.1.92
   H(+) + 3-hydroxypyruvate + NADPH <-> D-glycerate + NADP(+)  (intracellular)
   Genes: gyaR or MetaCyc_GH12_1287_MONOMER
   KEGG R01392

5. L-Aspartate-4-semialdehyde:NADP+ oxidoreductase (phosphorylating), EC 1.2.1.11
   H(+) + 4-phosphonato-L-aspartic acid(2-) + NADPH <-> L-aspartate 4-semialdehyde + NADP(+) + phosphate  (intracellular)
   Genes: asd or MetaCyc_GH12_136_MONOMER
   KEGG R02291

6. L-Homoserine:NAD+ oxidoreductase, EC 1.1.1.3
   H(+) + NADH(2-) + L-aspartate 4-semialdehyde <-> L-homoserine zwitterion + NAD(+)  (intracellular)
   Genes: KCR_RS00045
   KEGG R01773

7. ATP:L-homoserine O-phosphotransferase, EC 2.7.1.39
   H(+) + O-phosphonato-L-homoserine(2-) + ADP <-> ATP + L-homoserine zwitterion  (intracellular)
   Genes: KCR_RS05130 or MetaCyc_GH12_994_MONOMER
   KEGG R01771

8. L-homoserine:NADP+ oxidoreductase, EC 1.1.1.3
   H(+) + L-aspartate 4-semialdehyde + NADPH <-> L-homoserine zwitterion + NADP(+)  (intracellular)
   Genes: KCR_RS00045 or MetaCyc_GH12_9_MONOMER
   KEGG R01775

9. L-threonine:NAD+ oxidoreductase, EC 1.1.1.103
   2 H(+) + NADH(2-) + L-2-amino-3-oxobutanoate <-> L-threonine zwitterion + NAD(+)  (intracellular)
   Genes: MetaCyc_GH12_631_MONOMER
   KEGG R01465

10. L-threonine ammonia-lyase (2-oxobutanoate-forming), EC 4.3.1.19
   NH4(+) + 2-oxobutanoate <-> L-threonine zwitterion  (intracellular)
   Genes: ilvA or MetaCyc_GH12_521_MONOMER
   KEGG R00996

11. O-phospho-L-homoserine phosphate-lyase (adding water;L-threonine-forming), EC 4.2.3.1, 4.2.99.2
   O-phosphonato-L-homoserine(2-) + H2O <-> L-threonine zwitterion + phosphate  (intracellular)
   Genes: KCR_RS01830 or KCR_RS03420 or thrC or MetaCyc_GH12_357_MONOMER or MetaCyc_GH12_665_MONOMER or MetaCyc_GH12_993_MONOMER or MetaCyc_GH12_1038_MONOMER
   KEGG R01466

12. ATP:L-aspartate 4-phosphotransferase, EC 2.7.2.4
   ATP + L-aspartate(1-) <-> 4-phosphonato-L-aspartic acid(2-) + ADP  (intracellular)
   Genes: KCR_RS00050 or KCR_RS00695 or MetaCyc_GH12_1636_MONOMER or MetaCyc_GH12_10_MONOMER or MetaCyc_GH12_135_MONOMER
   KEGG R00480

13. O-phospho-L-serine phosphohydrolase, EC 3.1.3.2, 3.1.3.26, 3.1.3.3, 3.1.3.8
   H2O + O-phospho-L-serine <-> L-serine + phosphate  (intracellular)
   Genes: KCR_RS05960
   KEGG R00582

14. 5,10-Methylenetetrahydrofolate:glycine hydroxymethyltransferase, EC 2.1.2.1
   (6R)-5,10-methylenetetrahydrofolate + H2O + glycine <-> L-serine + (6S)-5,6,7,8-tetrahydrofolate  (intracellular)
   Genes: glyA or gcvT or MetaCyc_GH12_992_MONOMER
   KEGG R00945

15. L-serine ammonia-lyase, EC 4.2.1.13, 4.3.1.15, 4.3.1.17, 4.3.1.19
   NH4(+) + pyruvate <-> L-serine  (intracellular)
   Genes: KCR_RS04300 or ilvA
   KEGG R00220

16. L-serine hydro-lyase [adding 1-C-(indol-3-yl)glycerol 3-phosphate; L-tryptophan and glyceraldehyde-3-phosphate-forming], EC 4.2.1.20
   H2O + D-glyceraldehyde 3-phosphate + L-tryptophan zwitterion <-> L-serine + (1S,2R)-1-C-(indol-3-yl)glycerol 3-phosphate(2-)  (intracellular)
   Genes: KCR_RS06445 or MetaCyc_GH12_1257_MONOMER
   KEGG R02722

17. L-Serine:glyoxylate aminotransferase, EC 2.6.1.45
   L-serine + glyoxylate <-> glycine + 3-hydroxypyruvate  (intracellular)
   Genes: glyA
   KEGG R00588

18. Acetyl-CoA:glycine C-acetyltransferase, EC 2.3.1.29, 2.3.1.37
   H(+) + CoA + L-2-amino-3-oxobutanoate <-> acetyl-CoA(4-) + glycine  (intracellular)
   Genes: KCR_RS03240 or MetaCyc_GH12_632_MONOMER
   KEGG R00371

19. glycine:lipoylprotein oxidoreductase (decarboxylating and acceptor-aminomethylating), EC 1.4.4.2
   CO(2) + S(8)-aminomethyldihydrolipoylprotein <-> glycine + lipoylprotein  (intracellular)
   Genes: gcvPA or gcvPB or gcvPA or gcvPB
   KEGG R03425

20. glycine:oxygen oxidoreductase (deaminating), EC 1.4.3.19, 1.4.3.3
   H2O + glycine + dioxygen <-> NH4(+) + hydrogen peroxide + glyoxylate  (intracellular)
   Genes: MetaCyc_GH12_163_MONOMER
   KEGG R00366

21. S-aminomethyldihydrolipoylprotein:(6S)-tetrahydrofolate aminomethyltransferase (ammonia-forming), EC 2.1.2.10
   NH4(+) + dihydrolipoylprotein + (6R)-5,10-methylenetetrahydrofolate <-> (6S)-5,6,7,8-tetrahydrofolate + S(8)-aminomethyldihydrolipoylprotein  (intracellular)
   Genes: gcvT or glyA
   KEGG R04125

22. L-cystathionine cysteine-lyase (deaminating; 2-oxobutanoate-forming), EC 4.4.1.1
   H2O + L-cystathionine dizwitterion <-> NH4(+) + 2-oxobutanoate + L-cysteine zwitterion  (intracellular)
   Genes: MetaCyc_GH12_985_MONOMER
   KEGG R01001

23. L-serine hydro-lyase (adding homocysteine; L-cystathionine-forming), EC 4.2.1.22
   H2O + L-cystathionine dizwitterion <-> homocysteine zwitterion + L-serine  (intracellular)
   KEGG R01290

24. Trimethylaminoacetate:L-homosysteine S-methyltransferase, EC 2.1.1.5
   homocysteine zwitterion + betaine <-> N,N-dimethylglycine zwitterion + L-methionine zwitterion  (intracellular)
   Genes: KCR_RS05635
   KEGG R02821

Subsystem: Glycine, serine and threonine metabolism